Organism: Callithrix jacchus

Receptors in cell-cell communication lists:
TLR4: listed by ConnectomeDB2025; inferred from the human pair; PMID 26272519

Ligand: NAMPT